Pathway: Other types of O-glycan biosynthesis - Mycolicibacterium rhodesiae
KEGG pathway mrh00514
Organism: Mycolicibacterium rhodesiae (Prokaryotes > Bacteria > Actinomycetota > Mycolicibacterium)
Derived from the reference map by orthology, which does not show that the pathway is active here.
Class: Metabolism > Glycan biosynthesis and metabolism

Reactions
- Dolichyl phosphate D-mannose + [Protein]-L-serine <=> Dolichyl phosphate + G13027 (R07620, EC 2.4.1.109). Catalysed by dolichyl-phosphate-mannose-protein mannosyltransferase: MycrhN_3388.
